Organism: Methylomonas lenta. Proteins placed by automatic annotation (unreviewed entries).

Member: glycerol-3-phosphate dehydrogenase [NAD(P)(+)] (EC 1.1.1.94); glycerol-3-phosphate dehydrogenase (NAD(+)) (EC 1.1.1.8). Genes: gpsA (A1359_16210, A0A177MYE1)
  sn-glycerol 3-phosphate + NAD(+) = dihydroxyacetone phosphate + NADH + H(+) [RHEA:11092]
  sn-glycerol 3-phosphate + NADP(+) = dihydroxyacetone phosphate + NADPH + H(+) [RHEA:11096]

Pathway: glycerophospholipid metabolism (membrane lipid metabolism) in Methylomonas lenta.
